Cyanoamino acid metabolism - Shinella sumterensis
KEGG pathway ssum00460
Organism: Shinella sumterensis (Prokaryotes > Bacteria > Alphaproteobacteria > Shinella)
The steps and any description are KEGG's general ones. This genome's genes are matched to them by orthology.
Class: Metabolism > Metabolism of other amino acids

## Reactions
* 3-Cyano-L-alanine => gamma-Glutamyl-beta-cyanoalanine. 3-Cyano-L-alanine + L-Glutamate <=> gamma-Glutamyl-beta-cyanoalanine + H2O (R03970, EC 2.3.2.2). Catalysed by gamma-glutamyltranspeptidase / glutathione hydrolase: ggt (Q9314_03945), ggt (Q9314_25795).
* 3-Aminopropiononitrile => gamma-Glutamyl-beta-aminopropiononitrile. 3-Aminopropiononitrile + L-Glutamate <=> gamma-Glutamyl-beta-aminopropiononitrile + H2O (R03971, EC 2.3.2.2). Catalysed by gamma-glutamyltranspeptidase / glutathione hydrolase: ggt.
* Dhurrin => (S)-4-Hydroxymandelonitrile. Dhurrin + H2O <=> (S)-4-Hydroxymandelonitrile + beta-D-Glucose (R10035, EC 3.2.1.21). Catalysed by beta-glucosidase: Q9314_24355; beta-glucosidase: Q9314_14370.
* Glycine <=> L-Serine. 5,10-Methylenetetrahydrofolate + Glycine + H2O <=> Tetrahydrofolate + L-Serine (R00945, EC 2.1.2.1). Catalysed by glycine hydroxymethyltransferase: glyA (Q9314_04165).
* Prunasin => Mandelonitrile. Prunasin + H2O <=> Mandelonitrile + D-Glucose (R02558, EC 3.2.1.21). Catalysed by beta-glucosidase: Q9314_24355; beta-glucosidase: Q9314_14370.
* Amygdalin => Prunasin. Prunasin + D-Glucose <=> Amygdalin + H2O (R02985, EC 3.2.1.21). Catalysed by beta-glucosidase: Q9314_24355; beta-glucosidase: Q9314_14370.
* Lotaustralin => (2R)-2-Hydroxy-2-methylbutanenitrile. Lotaustralin + H2O <=> (2R)-2-Hydroxy-2-methylbutanenitrile + beta-D-Glucose (R10039, EC 3.2.1.21). Catalysed by beta-glucosidase: Q9314_24355; beta-glucosidase: Q9314_14370.
* Linamarin => Acetone cyanohydrin. Linamarin + H2O <=> Acetone cyanohydrin + beta-D-Glucose (R10040, EC 3.2.1.21). Catalysed by beta-glucosidase: Q9314_24355; beta-glucosidase: Q9314_14370.

## Compounds on the reference map, across all species
Ammonia; Glycine; L-Aspartate; L-Serine; L-Phenylalanine; L-Tyrosine; L-Cysteine; L-Asparagine; L-Valine; Glutamate; L-Isoleucine; Formamide; Mandelonitrile; Prunasin; Hydrogen cyanide; Alanine; Linamarin; 3-Cyano-L-alanine; Acetone cyanohydrin; N-Hydroxy-L-tyrosine; (E)-2-Methylpropanal oxime; (S)-4-Hydroxymandelonitrile; (E)-4-Hydroxyphenylacetaldoxime; Dhurrin; 3-Aminopropiononitrile; gamma-Glutamyl-beta-cyanoalanine; alpha-Aminopropiononitrile; gamma-Amino-gamma-cyanobutanoate; gamma-Glutamyl-beta-aminopropiononitrile; Amygdalin; Lotaustralin; N,N-Dihydroxy-L-tyrosine; Phenylacetonitrile; (Z)-Phenylacetaldehyde oxime; (2R)-2-Hydroxy-2-methylbutanenitrile; (E)-2-Methylbutanal oxime; N-Hydroxy-L-phenylalanine; (E)-Phenylacetaldoxime; N,N-Dihydroxy-L-phenylalanine; N-Hydroxy-L-isoleucine; N,N-Dihydroxy-L-isoleucine; (Z)-2-Methylbutanal oxime; N-Hydroxy-L-valine; N,N-Dihydroxy-L-valine; (Z)-2-Methylpropanal oxime

## Related pathways
* Alanine, aspartate and glutamate metabolism; Glycine, serine and threonine metabolism; Cysteine and methionine metabolism; Valine, leucine and isoleucine biosynthesis; Tyrosine metabolism; Phenylalanine metabolism; beta-Alanine metabolism; Selenocompound metabolism; D-Amino acid metabolism; Glutathione metabolism; Nitrogen metabolism
